Methionine salvage pathway

Organism: Gallus gallus
Source: Reactome R-GGA-1237112; GO: L-methionine salvage (GO:0071267)

Inferred computationally, by protein orthology, from the curated human pathway; names of forms and residue numbers follow that pathway's proteins.

References, PMID: 19946895, 18625006

Part of: Sulfur amino acid metabolism

Steps, following the curated links (steps without a link are placed after those that make their inputs):

Step 1. MTA is cleaved and phosphorylated
Equation: MTAD + Pi -> Ade + MTRIBP
Compartment: cytosol
Enzyme or catalyst: MTAP trimer, S-methyl-5-thioadenosine phosphorylase activity (EC 2.4.2.28)
Where:
  MTAD = 5'-S-methyl-5'-thioadenosine
  Ade = adenine
  MTRIBP = S-methyl-5-thio-alpha-D-ribose 1-phosphate(2-)
  MTAP trimer = complex of 3 MTAP
References, PMID: 22464254, 3091600, 6785752
Follows, from another pathway: Putrescine + dc-Adenosyl methionine => Spermidine + 5'-methylthioadenosine (in Metabolism of polyamines); dc-Adenosyl methionine + Spermidine => Spermine + 5'-methylthioadenosine (in Metabolism of polyamines)
Next: step 2

Step 2. Methylthio-ribose-P => Methylthio-ribulose-P
Equation: MTRIBP -> MTRIBUP
Compartment: cytosol
Enzyme or catalyst: MRI1, S-methyl-5-thioribose-1-phosphate isomerase activity (EC 5.3.1.23)
Where:
  MTRIBUP = S-methyl-5-thio-D-ribulose 1-phosphate(2-)
References, PMID: 19620624

Step 3. Methylthio-ribulose-P => Methylthio-ribose-P
Equation: MTRIBUP -> MTRIBP
Compartment: cytosol
Enzyme or catalyst: MRI1, S-methyl-5-thioribose-1-phosphate isomerase activity (EC 5.3.1.23)
References, PMID: 19620624

Step 4. Acireductone is created
Equation: 2,3-DMPP + H2O -> Pi + Acireductone
Compartment: cytosol
Enzyme or catalyst: E1:Mg++, acireductone synthase activity (EC 3.1.3.77)
Where:
  2,3-DMPP = 5-(methylsulfanyl)-2,3-dioxopentyl phosphate(2-)
  Acireductone = 1,2-dihydroxy-5-(methylthio)pent-1-en-3-one
  E1:Mg++ = complex of ENOPH1, Mg2+
References, PMID: 15843022
Next: step 5

Step 5. Acireductone is oxidized to MOB
Equation: O2 + Acireductone -> 4MTOBUTA + 2 H+ + HCOOH
Compartment: cytosol
Enzyme or catalyst: ARD:Fe++, acireductone dioxygenase [iron(II)-requiring] activity (EC 1.13.11.54)
Where:
  4MTOBUTA = 4-methylthio-2-oxobutanoate
  HCOOH = formate
  ARD:Fe++ = complex of Fe2+, ADI1
References, PMID: 17786183

Members (4): ADI1, ENOPH1, MRI1, MTAP